Organism: Brassica oleracea var. oleracea
Source: Boleracea_oleraceaCyc enzyme list, placed on PMN pathways by enzyme name (computationally predicted pathway/genome database)

Reactions in order:
1. 2 ATP + L-glutamine + hydrogen carbonate + H2O => L-glutamate + carbamoyl phosphate + 2 ADP + phosphate + 2 H+ (EC 6.3.5.5)
   enzyme: carbamoyl phosphate synthetase, encoded by Bo6g109090, Bo01383s010, Bo5g061100, Bo9g108260, Bo2g064190
2. L-aspartate + carbamoyl phosphate => H+ + N-carbamoyl-L-aspartate + phosphate (EC 2.1.3.2)
   enzyme: aspartate carbamoyltransferase, encoded by Bo1g108960, Bo5g109750
3. H+ + N-carbamoyl-L-aspartate => (S)-dihydroorotate + H2O (EC 3.5.2.3)
   enzyme: dihydroorotase, encoded by Bo7g108350, Bo1g031860
4. an electron-transfer quinone + (S)-dihydroorotate [in] => an electron-transfer quinol + orotate [in] (EC 1.3.5.2; location: inner membrane (sensu Gram-negative Bacteria))
   enzyme: dihydroorotate dehydrogenase, encoded by Bo7g095670, Bo9g014240, Bo8g081130
5. 5-phospho-α-D-ribose 1-diphosphate + orotate => orotidine 5'-phosphate + diphosphate (EC 2.4.2.10)
   enzyme: orotate phosphoribosyltransferase, encoded by Bo6g066860, Bo6g068050, Bo4g154540, Bo2g095160, Bo4g119930, Bo5g083750
6. orotidine 5'-phosphate + H+ => UMP + CO2 (EC 4.1.1.23)
   enzyme: orotidine-5'-phosphate decarboxylase, encoded by Bo6g066860, Bo6g068050, Bo4g154540, Bo2g095160, Bo4g119930, Bo5g083750
7. ATP + UMP => ADP + UDP (EC 2.7.4.22, 2.7.4.14)
   enzyme: UMP kinase, encoded by Bo7g095280, Bo1g039990, Bo5g137800, Bo3g071690, Bo9g010930, Bo8g094930, Bo5g117210, Bo2g156200
8. ATP + UDP => ADP + UTP (EC 2.7.4.6)
   no enzyme is linked to this step in the database
9. ATP + UTP + L-glutamine + H2O => 2 H+ + ADP + phosphate + CTP + L-glutamate (EC 6.3.4.2)
   enzyme: CTP synthetase, encoded by Bo3g065090, Bo1g022350, Bo5g064420, Bo2g100290, Bo1g139050, Bo4g039200, Bo7g107100, Bo5g133320, Bo7g041290
10. UDP + a reduced thioredoxin => dUDP + an oxidized thioredoxin + H2O (EC 1.17.4.1)
   enzyme: ribonucleoside-diphosphate reductase, encoded by Bo8g092170, Bo1g101750, Bo7g084180, Bo9g175320, Bo2g140330, Bo7g040320, Bo5g070790, Bo8g016580, Bo3g146340, Bo7g073850, Bo9g166150, Bo5g061070, Bo3g149990, Bo17562s010
11. ATP + dUDP => ADP + dUTP (EC 2.7.4.6)
   no enzyme is linked to this step in the database
12. dUTP + H2O => H+ + dUMP + diphosphate (EC 3.6.1.23, 3.6.1.9)
   enzyme: dUTP diphosphatase, encoded by Bo2g007080, Bo4g013230
13. a 5,10-methylenetetrahydrofolate + dUMP => dTMP + a 7,8-dihydrofolate (EC 2.1.1.45)
   enzyme: thymidylate synthase, encoded by Bo1g007160, Bo7g116910, Bo3g090180, Bo3g042380
14. ATP + dTMP => ADP + dTDP (EC 2.7.4.12, 2.7.4.13, 2.7.4.9)
   enzyme: dTMP kinase, encoded by Bo6g010830, Bo00935s010, Bo9g139390, Bo5g054540
15. ATP + dTDP => ADP + dTTP (EC 2.7.4.6)
   no enzyme is linked to this step in the database
16. H2O + CTP => H+ + phosphate + CDP (EC 3.6.1.15)
   no enzyme is linked to this step in the database
17. CDP + a reduced thioredoxin => dCDP + an oxidized thioredoxin + H2O (EC 1.17.4.1)
   enzyme: ribonucleoside-diphosphate reductase, encoded by Bo8g092170, Bo1g101750, Bo7g084180, Bo9g175320, Bo2g140330, Bo7g040320, Bo5g070790, Bo8g016580, Bo3g146340, Bo7g073850, Bo9g166150, Bo5g061070, Bo3g149990, Bo17562s010
18. ATP + dCDP => ADP + dCTP (EC 2.7.4.6)
   no enzyme is linked to this step in the database

Genes (59): Bo6g109090, Bo01383s010, Bo5g061100, Bo9g108260, Bo2g064190, Bo1g108960, Bo5g109750, Bo7g108350, Bo1g031860, Bo7g095670, Bo9g014240, Bo8g081130, Bo6g066860, Bo6g068050, Bo4g154540, Bo2g095160, Bo4g119930, Bo5g083750, Bo7g095280, Bo1g039990, Bo5g137800, Bo3g071690, Bo9g010930, Bo8g094930, Bo5g117210, Bo2g156200, Bo3g065090, Bo1g022350, Bo5g064420, Bo2g100290, Bo1g139050, Bo4g039200, Bo7g107100, Bo5g133320, Bo7g041290, Bo8g092170, Bo1g101750, Bo7g084180, Bo9g175320, Bo2g140330, Bo7g040320, Bo5g070790, Bo8g016580, Bo3g146340, Bo7g073850, Bo9g166150, Bo5g061070, Bo3g149990, Bo17562s010, Bo2g007080, Bo4g013230, Bo1g007160, Bo7g116910, Bo3g090180, Bo3g042380, Bo6g010830, Bo00935s010, Bo9g139390, Bo5g054540

The pathway described above is: superpathway of pyrimidine deoxyribonucleotides de novo biosynthesis

Identifier: PWY-7211
Pathway class: Pyrimidine Deoxyribonucleotide De Novo Biosynthesis
Sub-pathways: UTP and CTP de novo biosynthesis; UMP biosynthesis I; superpathway of pyrimidine ribonucleotides de novo biosynthesis; pyrimidine deoxyribonucleotides de novo biosynthesis I
Linked pathways: L-glutamine -> L-glutamine biosynthesis I; L-aspartate -> L-aspartate biosynthesis

Summary (from the reference record of this pathway):
General Background Pyrimidine and purine nucleoside triphosphates are the activated precursors of DNA and RNA. The pyrimidine deoxyribonucleoside triphosphate dCTP and dTTP are incorporated into DNA while the ribonucleoside triphosphates CTP and UTP are incorporated into RNA. In addition, their diphosphates form activated derivatives of other molecules, such as UDP-α-D-glucose, CMP-3-deoxy-β-D-manno-octulosonate and dTDP-α-D-fucopyranose, for use in biosynthesis of polysaccharides, glycoproteins and phospholipids [PMID 9576794, 12369616, 16024685, 16669783]. In addition to de novo biosynthesis, salvage pathways reutilize exogenous free bases and nucleosides and some of the resulting pyrimidine nucleotides can enter the de novo biosynthesis pathways (see pyrimidine ribonucleosides salvage I, pyrimidine nucleobases salvage I and pyrimidine deoxyribonucleosides salvage). The de novo biosynthetic pathways consume relatively large amounts of high energy phosphate and reducing power, and thus organisms prefer to use salvage pathways when possible. However, the de novo biosynthetic pathways are necessary when exogenous precursors are limiting. In order to conserve resources, the de novo pathways are regulated both by allosteric enzymes and at the gene expression level. These essential, evolutionarily conserved biosynthetic and salvage pathways are found in both prokaryotes and eukaryotes. The pyrimidine nucleotide de novo biosynthetic pathway derives in part from the central metabolic precursors oxaloacetate and D-ribose 5-phosphate. L-aspartate, a precursor of pyrimidine ribonucleotides, is derived from oxaloacetate, which is generated in the TCA cycle. About This Pathway This superpathway illustrates the universal do novo biosynthetic route for producing pyrimidine ribonucleotides (CDP and UDP), and the most common route in which these ribonucleotides are converted to the deoxyribonucleotides, including the DNA-specific thymine deoxyribonucleoside triphosphate dTTP. This pathway is universal, and is found in archaea, bacteria, fungi, plants and animals. Deoxyribonucleotides are synthesized by reduction of ribonucleotides at the C2' position, which in this pathway is catalyzed by the rate-limiting enzyme EC 1.17.4.1, ribonucleoside-diphosphate reductase. Since this enzyme, which plays a central role in DNA replication and repair, can only perform the reduction of nucleoside-diphosphates, the conversion of the product of de novo biosynthesis, UMP, to a deoxyuridine form requires phosphorylation to UDP followed by reduction to dUDP. Likewise, reduction of the first cytidine-nucleotide that is formed de novo, CTP, to a deoxycytidine form requires dephosphorylation to CDP followed by reduction to dCDP. Formation of the DNA-specific end product dTTP requires reductive methylation of dUMP to dTMP by 5,10-methylenetetrahydropteroyl mono-L-glutamate catalyzed by thymidylate synthase (EC 2.1.1.45). The enzyme only accepts the mono-phosphorylated form dUMP. Thus, the first deoxyuridine nucleotide that is formed, dUDP, needs to be converted to the monophosphate form. This is done in two steps - phosphorylation to dUTP, followed by the removal of a diphosphate group, resulting in dUMP. Once dTMP is formed, two phosphorylations follow to form dTTP. The first step is catalyzed by the highly specific thymidylate kinase, while the second step is catalyzed by the broad substrate range enzyme nucleoside diphosphate kinase. In organisms that contain the enzyme dCTP deaminase (EC 3.5.4.13"), a second route forms dUMP from dCDP. dCDP is phosphorylated to dCTP, followed by deamination to dUTP and hydrolysis to dUMP (see pyrimidine deoxyribonucleotides de novo biosynthesis II).
